Organism: Solanum pennellii
Source: SpennelliiCyc enzyme list, placed on PMN pathways by enzyme name (computationally predicted pathway/genome database)

Steps:
1. (R)-lactate + H+ => methylglyoxal + H2O (EC 4.2.1.130)
   enzyme: glyoxalase, encoded by Sopen01g050300, Sopen07g030840, Sopen01g016130

Genes (3): Sopen01g050300, Sopen07g030840, Sopen01g016130

Pathway name: methylglyoxal degradation IX

Identifier: PWY-8458
Pathway class: Methylglyoxal Detoxification
Linked pathways: methylglyoxal -> L-threonine degradation III (to methylglyoxal)
Evidence in the reference record: experimental
